Organism: Trifolium pratense
Source: MapMan bin assignment (PLAZA 5.0)

Component (1):
TPR.G12528

Component (2):
TPR.G1587, TPR.G6177

Component (1):
TPR.G39403

Component (1):
TPR.G2168

Component (1):
TPR.G34745

Component (1):
TPR.G5395

Component (2):
TPR.G23336, TPR.G8850

MapMan bin: RNA processing > pre-mRNA splicing > U1/U2/U4/U5-associated Sm accessory ribonucleoprotein complex
Identifier: 16.2.2
Parent bin: RNA processing > pre-mRNA splicing
Child terms with annotated genes: RNA processing > pre-mRNA splicing > U1/U2/U4/U5-associated Sm accessory ribonucleoprotein complex > component Sm-B (1); RNA processing > pre-mRNA splicing > U1/U2/U4/U5-associated Sm accessory ribonucleoprotein complex > component Sm-D1 (2); RNA processing > pre-mRNA splicing > U1/U2/U4/U5-associated Sm accessory ribonucleoprotein complex > component Sm-D2 (1); RNA processing > pre-mRNA splicing > U1/U2/U4/U5-associated Sm accessory ribonucleoprotein complex > component Sm-D3 (1); RNA processing > pre-mRNA splicing > U1/U2/U4/U5-associated Sm accessory ribonucleoprotein complex > component Sm-E (1); RNA processing > pre-mRNA splicing > U1/U2/U4/U5-associated Sm accessory ribonucleoprotein complex > component Sm-F (1); RNA processing > pre-mRNA splicing > U1/U2/U4/U5-associated Sm accessory ribonucleoprotein complex > component Sm-G (2)
